RPS18: predicted functional interactions
Reactome functional interaction network. Organism: Homo sapiens.

RPS18 has a predicted functional interaction (classifier score) with AGO2 (0.91), DRG1 (0.89), EIF1 (0.89), EIF2D (0.89), EIF3CL (0.94), EIF5A (0.96), EIF5AL1 (0.88), H4C1 (0.90), IMP3 (0.89), LARP1 (0.94), MARS1 (0.89), MCTS1 (0.91), MRPL2 (0.93), MRPL4 (0.93), RACK1 (0.98), RPL10L (0.99), RPL26L1 (0.99), RPL36AL (0.98), RPL39L (0.93), RPL3L (0.97), RPLP0P6 (0.93), RPS26P11 (0.93), RPS4Y2 (0.92), SERBP1 (0.94).